L-lysine degradation via saccharopine pathway in Cryptococcus wingfieldii CBS 7118

Class: Amino-acid degradation. Proteins placed by automatic annotation (unreviewed entries).

Other members. Genes: L198_06506 (A0A1E3IKQ6), L198_00593 (A0A1E3K6Z7)
